Organism: Rattus norvegicus (translated from human by orthology)

Regulation collected from pathway and interaction resources:
Ldlr acts on [this gene product] [Cellinker; PMID 12871303]
Binding partners, no direction known: Gga1 [DOMINO, HPRD, Lit-BM-17, SPIKE; PMID 11390366]; Gga2 [HPRD, SPIKE; PMID 11390366]

Target: Lrp3
Identifier: O88204
Protein name: Low-density lipoprotein receptor-related protein 3